EMBL GEMs Acetobacter papayae JCM 25143: Transport, extracellular
Organism: Acetobacter papayae JCM 25143
27 reactions and 8 genes.
The model file names no subsystems; reactions are grouped by the subsystem or pathway that their identifiers have in BiGG, VMH, KEGG or MetaCyc, so a group may be only a fragment of its pathway.

- 4-Aminobutanoate [extracellular space] + H+ [extracellular space] <-> 4-Aminobutanoate [cytosol] + H+ [cytosol]. 4 aminobutyrate reversible transport in via proton symport, encoded by WP_025861528.1.
- Acetaldehyde [extracellular space] <-> Acetaldehyde [cytosol]. Acetaldehyde reversible transport, spontaneous (no gene).
- Acetate [extracellular space] + H+ [extracellular space] <-> Acetate [cytosol] + H+ [cytosol]. Acetate reversible transport via proton symport, no gene assigned.
- 2-Oxoglutarate [extracellular space] + H+ [extracellular space] <-> 2-Oxoglutarate [cytosol] + H+ [cytosol]. 2 oxoglutarate reversible transport via symport, encoded by WP_081773438.1.
- L-Arginine [extracellular space] + H+ [extracellular space] -> L-Arginine [cytosol] + H+ [cytosol]. L arganine reversible transport via proton symport, encoded by WP_025860304.1.
- L-Arginine [extracellular space] <-> L-Arginine [cytosol]. ARGtiDF, encoded by WP_025859628.1.
- Butyrate (n-C4:0) [extracellular space] + H+ [extracellular space] <-> Butyrate (n-C4:0) [cytosol] + H+ [cytosol]. Butyrate transport via proton symport, reversible, no gene assigned.
- Benzoate [extracellular space] <-> Benzoate [cytosol]. Benzoate transport (diffusion), spontaneous (no gene).
- Choline [extracellular space] + H+ [extracellular space] <-> Choline [cytosol] + H+ [cytosol]. Choline transport via proton symport, no gene assigned.
- CO2 [extracellular space] <-> CO2 [cytosol]. CO2 transporter via diffusion, spontaneous (no gene).
- Deoxyadenosine [extracellular space] + H+ [extracellular space] -> Deoxyadenosine [cytosol] + H+ [cytosol]. Deoxyadenosine transport in via proton symport, encoded by WP_025860649.1.
- Guanosine [extracellular space] + H+ [extracellular space] -> Guanosine [cytosol] + H+ [cytosol]. Guanosine transport in via proton symport, encoded by WP_025860649.1.
- H2O [extracellular space] <-> H2O [cytosol]. H2O transport via diffusion, spontaneous (no gene).
- Hydrogen sulfide [extracellular space] <-> Hydrogen sulfide [cytosol]. H2St, spontaneous (no gene).
- H+ [extracellular space] + Potassium [extracellular space] -> H+ [cytosol] + Potassium [cytosol]. Potassium reversible transport  via proton symport, encoded by WP_025859951.1.
- L-Lysine [extracellular space] <-> L-Lysine [cytosol]. LYStiDF, encoded by WP_025859628.1.
- Sodium [cytosol] + H+ [extracellular space] -> H+ [cytosol] + Sodium [extracellular space]. Sodium proton antiporter  HNA is 11, encoded by WP_025860923.1.
- Ammonium [extracellular space] <-> Ammonium [cytosol]. Ammonia reversible transport, spontaneous (no gene).
- Nitric oxide [extracellular space] <-> Nitric oxide [cytosol]. NO transport (diffusion), no gene assigned.
- O2 [extracellular space] <-> O2 [cytosol]. O2 transport  diffusion, spontaneous (no gene).
- Ornithine [extracellular space] <-> Ornithine [cytosol]. Ornithine transport via diffusion, encoded by WP_025859628.1.
- H+ [extracellular space] + L-Proline [extracellular space] <-> H+ [cytosol] + L-Proline [cytosol]. L proline reversible transport via proton symport, encoded by WP_051542750.1.
- Pyridoxine [extracellular space] <-> Pyridoxine [cytosol]. Pyridoxine transport via diffusion, no gene assigned.
- Spermidine [cytosol] + H+ [extracellular space] -> H+ [cytosol] + Spermidine [extracellular space]. Spermidine transport out via proton antiport, no gene assigned.
- Sodium [extracellular space] + L-Threonine [extracellular space] -> Sodium [cytosol] + L-Threonine [cytosol]. L-threonine  via sodium symport, no gene assigned.
- Urea [extracellular space] <-> Urea [cytosol]. Urea transport via facilitate diffusion, no gene assigned.
- H+ [extracellular space] + Xanthosine [extracellular space] <-> H+ [cytosol] + Xanthosine [cytosol]. Xanthosine transport in via proton symport, encoded by WP_025860649.1.